MapMan bin: Chromatin organisation > DNA methylation > RNA-independent DNA methylation > BRAT1-BRP1 anti-silencing regulator complex
Species: Zostera marina
Database: MapMan bin assignment (PLAZA 5.0)
Identifier: 12.5.2.6
Parent bin: Chromatin organisation > DNA methylation > RNA-independent DNA methylation
Child terms with annotated genes: Chromatin organisation > DNA methylation > RNA-independent DNA methylation > BRAT1-BRP1 anti-silencing regulator complex > component BRAT1 (2); Chromatin organisation > DNA methylation > RNA-independent DNA methylation > BRAT1-BRP1 anti-silencing regulator complex > component BRP1 (1)

Chromatin organisation > DNA methylation > RNA-independent DNA methylation > BRAT1-BRP1 anti-silencing regulator complex > component BRAT1 (2):
Zosma02g23520, Zosma03g21890

Chromatin organisation > DNA methylation > RNA-independent DNA methylation > BRAT1-BRP1 anti-silencing regulator complex > component BRP1 (1):
Zosma01g02170
